L-kynurenine degradation in Candidozyma pseudohaemuli

Class: Amino-acid degradation. Proteins placed by automatic annotation (unreviewed entries).

Sub-pathway: L-alanine and anthranilate from L-kynurenine
Step 1 of 1: kynureninase (EC 3.7.1.3). Genes: BNA5 (C7M61_001537, A0A2P7YUU5)
  3-hydroxy-L-kynurenine + H2O = 3-hydroxyanthranilate + L-alanine + H(+) [RHEA:25143]
  L-kynurenine + H2O = anthranilate + L-alanine + H(+) [RHEA:16813]
